Organism: Quercus lobata
Source: MapMan bin assignment (PLAZA 5.0)

Genes assigned to this bin (4):
QL03p046607, QL03p046619, QL03p046635, QL11p007130

MapMan bin: Lipid metabolism > glycerolipid biosynthesis > phosphatidylethanolamine > CDP-ethanolamine pathway > aminoalcohol phosphotransferase
Identifier: 5.2.4.1.4
Parent bin: Lipid metabolism > glycerolipid biosynthesis > phosphatidylethanolamine > CDP-ethanolamine pathway
